A KEGG organism pathway
Organism: Macrococcus animalis (Prokaryotes > Bacteria > Bacilli > Macrococcus)
Derived from the reference map by orthology, which does not show that the pathway is active here.
Only part of this genome's gene assignments is listed here.

## Reactions
- L-Leucine <=> 4-Methyl-2-oxopentanoate. L-Leucine + 2-Oxoglutarate <=> 4-Methyl-2-oxopentanoate + L-Glutamate (R01090, EC 2.6.1.42). Catalysed by branched-chain amino acid aminotransferase: ACMGE9_07325.
- Enzyme N6-(dihydrolipoyl)lysine => Enzyme N6-(lipoyl)lysine. Enzyme N6-(dihydrolipoyl)lysine + NAD+ <=> Enzyme N6-(lipoyl)lysine + NADH + H+ (R07618, EC 1.8.1.4). Catalysed by dihydrolipoyl dehydrogenase: lpdA (ACMGE9_01575), lpdA (ACMGE9_04450).
- Acetyl-CoA <=> Acetoacetyl-CoA. 2 Acetyl-CoA <=> CoA + Acetoacetyl-CoA (R00238, EC 2.3.1.9). Catalysed by acetyl-CoA C-acetyltransferase: ACMGE9_03870.
- (S)-Methylmalonate semialdehyde => Methylmalonate. (S)-Methylmalonate semialdehyde + NAD+ + H2O <=> Methylmalonate + NADH + H+ (R03869, EC 1.2.1.3). Catalysed by aldehyde dehydrogenase (NAD+): ACMGE9_03450.
- L-Valine <=> 3-Methyl-2-oxobutanoic acid. L-Valine + 2-Oxoglutarate <=> 3-Methyl-2-oxobutanoic acid + L-Glutamate (R01214, EC 2.6.1.42). Catalysed by branched-chain amino acid aminotransferase: ACMGE9_07325.
- L-Isoleucine <=> (S)-3-Methyl-2-oxopentanoic acid. L-Isoleucine + 2-Oxoglutarate <=> (S)-3-Methyl-2-oxopentanoic acid + L-Glutamate (R02199, EC 2.6.1.42). Catalysed by branched-chain amino acid aminotransferase: ACMGE9_07325.

Name of this pathway: Valine, leucine and isoleucine degradation - Macrococcus animalis
KEGG pathway manm00280
Class: Metabolism > Amino acid metabolism
